Pathway: oxybuprocaine pharmacodynamics pathway
Species: Chlorocebus sabaeus
Database: Rat Genome Database Pathway Ontology annotations
Description: The pathway of oxybuprocaine-target interaction and of the biochemical or physiological responses to drug. Genetic variations can cause differences in the response of the organism to the drug.
Identifier: PW:0002541
Parent terms: is a oxybuprocaine drug pathway
Evidence codes: ISO sequence orthology

Genes annotated directly: ISO from SMPDB (30):
- ADRA1A (adrenoceptor alpha 1A)
- ATP1A1 (ATPase Na+/K+ transporting subunit alpha 1)
- ATP1A2 (ATPase Na+/K+ transporting subunit alpha 2)
- ATP1A3 (ATPase Na+/K+ transporting subunit alpha 3)
- ATP1A4 (ATPase Na+/K+ transporting subunit alpha 4)
- ATP1B1 (ATPase Na+/K+ transporting subunit beta 1)
- ATP1B2 (ATPase Na+/K+ transporting subunit beta 2)
- ATP1B3 (ATPase Na+/K+ transporting subunit beta 3)
- ATP1B4 (ATPase Na+/K+ transporting family member beta 4)
- CACNA1A (calcium voltage-gated channel subunit alpha1 A)
- CACNA2D2 (calcium voltage-gated channel auxiliary subunit alpha2delta 2)
- CACNB1 (calcium voltage-gated channel auxiliary subunit beta 1)
- CHRNA4 (cholinergic receptor nicotinic alpha 4 subunit)
- CHRNB2 (cholinergic receptor nicotinic beta 2 subunit)
- DRD1 (dopamine receptor D1)
- FXYD2 (FXYD domain containing ion transport regulator 2)
- GRIN1 (glutamate ionotropic receptor NMDA type subunit 1)
- GRIN2A (glutamate ionotropic receptor NMDA type subunit 2A)
- GRIN3A (glutamate ionotropic receptor NMDA type subunit 3A)
- HTR1A (5-hydroxytryptamine receptor 1A)
- KCND2 (potassium voltage-gated channel subfamily D member 2)
- KCNIP2 (potassium voltage-gated channel interacting protein 2)
- OPRM1 (opioid receptor mu 1)
- PCSK2 (proprotein convertase subtilisin/kexin type 2)
- POMC (proopiomelanocortin)
- SCN10A (sodium voltage-gated channel alpha subunit 10)
- SCN1B (sodium voltage-gated channel beta subunit 1)
- SLC6A2 (solute carrier family 6 member 2)
- SLC6A3 (solute carrier family 6 member 3)
- SLC6A4 (solute carrier family 6 member 4)
